Peptidoglycan recycling in Pseudomonas oryzae

Class: Cell wall biogenesis. Proteins placed by automatic annotation (unreviewed entries).

Member: anhydro-N-acetylmuramic acid kinase (EC 2.7.1.170). Genes: anmK (SAMN05216221_3250, A0A1H1WYS0)
  1,6-anhydro-N-acetyl-beta-muramate + ATP + H2O = N-acetyl-D-muramate 6-phosphate + ADP + H(+) [RHEA:24952]
Member: UDP-N-acetylmuramate L-alanyl-gamma-D-glutamyl-meso-2,6-diaminoheptanedioate ligase (EC 6.3.2.45). Genes: mpl (SAMN05216221_3152, A0A1H1WP66)
  UDP-N-acetyl-alpha-D-muramate + L-alanyl-gamma-D-glutamyl-meso-2,6-diaminopimelate + ATP = UDP-N-acetyl-alpha-D-muramoyl-L-alanyl-gamma-D-glutamyl-meso-2,6-diaminopimelate + ADP + phosphate + H(+) [RHEA:29563]
Other members. Genes: nagZ (SAMN05216221_1923, A0A1H1SKJ0)
